Sterols are 12-hydroxylated by CYP8B1

Organism: Rattus norvegicus
Source: Reactome R-RNO-211994; GO: sterol metabolic process (GO:0016125)

Inferred computationally, by protein orthology, from the curated human pathway; names of forms and residue numbers follow that pathway's proteins.

PMID: 10051404

Part of: Endogenous sterols

Steps (the source gives no order):

Reaction 1: CYP8B1 12-hydroxylates 4CHOL7a,27DONE
Inputs: 4CHOL7a,27DONE [endoplasmic reticulum membrane] + NADPH [cytosol] + O2 [cytosol] + H+ [cytosol]
Outputs: 4CHOL7a,12a,27TONE [endoplasmic reticulum membrane] + NADP+ [cytosol] + H2O [cytosol]
Enzyme or catalyst: CYP8B1 [endoplasmic reticulum membrane], sterol 12-alpha-hydroxylase activity (EC 1.14.14.139)
Where:
  4CHOL7a,27DONE = 7alpha,26-dihydroxycholest-4-en-3-one
  4CHOL7a,12a,27TONE = 7alpha,12alpha,26-trihydroxycholest-4-en-3-one
PMID: 10051404, 1400444
Follows, from another pathway: Cholest-5-ene-3beta,7alpha,27-triol + NAD+ => 4-cholesten-7alpha,27-diol-3-one +NADH + H+ (in Synthesis of bile acids and bile salts via 27-hydroxycholesterol)
Leads on, in another pathway, to: 4-cholesten-7alpha,12alpha,27-triol-3-one is reduced to 5beta-cholestan-7alpha,12alpha,27-triol-3-one (in Synthesis of bile acids and bile salts via 27-hydroxycholesterol)

Reaction 2: CYP8B1 12-hydroxylates 4CHOL7a,24(S)DIOL
Inputs: 4CHOL7a,24(S)DONE [endoplasmic reticulum membrane] + NADPH [cytosol] + O2 [cytosol] + H+ [cytosol]
Outputs: NADP+ [cytosol] + 4CHOL7a,12a,24(S)TONE [endoplasmic reticulum membrane] + H2O [cytosol]
Enzyme or catalyst: CYP8B1 [endoplasmic reticulum membrane], sterol 12-alpha-hydroxylase activity (EC 1.14.14.139)
Where:
  4CHOL7a,24(S)DONE = (24S)-7alpha,24-dihydroxycholest-4-en-3-one
  4CHOL7a,12a,24(S)TONE = (24S)-7alpha,12alpha,24-trihydroxycholest-4-en-3-one
PMID: 10051404, 1400444
Follows, from another pathway: Cholest-5-ene-3beta,7alpha,24(S)-triol + NAD+ => 4-cholesten-7alpha,24(S)-diol-3-one + NADH + H+ (in Synthesis of bile acids and bile salts via 24-hydroxycholesterol)
Leads on, in another pathway, to: 4-cholesten-7alpha,12alpha,24(S)-triol-3-one is reduced to 5beta-cholestan-7alpha,12alpha,24(S)-triol-3-one (in Synthesis of bile acids and bile salts via 24-hydroxycholesterol)

Reaction 3: CYP8B1 12-hydroxylates 4CHOL7aOLONE
Inputs: 4CHOL7aOLONE [endoplasmic reticulum membrane] + NADPH [cytosol] + O2 [cytosol] + H+ [cytosol]
Outputs: 4CHOL7a,12aDONE [endoplasmic reticulum membrane] + NADP+ [cytosol] + H2O [cytosol]
Enzyme or catalyst: CYP8B1 [endoplasmic reticulum membrane], sterol 12-alpha-hydroxylase activity (EC 1.14.14.139)
Where:
  4CHOL7aOLONE = 7alpha-hydroxycholest-4-en-3-one
  4CHOL7a,12aDONE = 7alpha,12alpha-dihydroxycholest-4-en-3-one
PMID: 10051404, 1400444
Follows, from another pathway: 7alpha-hydroxycholesterol is oxidized and isomerized to 4-cholesten-7alpha-ol-3-one (in Synthesis of bile acids and bile salts via 7alpha-hydroxycholesterol)
Leads on, in another pathway, to: 4-cholesten-7alpha, 12alpha-diol-3-one is reduced to 5beta-cholesten-7alpha, 12alpha-diol-3-one (in Synthesis of bile acids and bile salts via 7alpha-hydroxycholesterol)

Members (1): Cyp8b1